MapMan bin: Redox homeostasis > glutathione-based redox regulation > glutathione S-transferase activities > class TCHQD glutathione S-transferase
Species: Cucumis sativus L.
Database: MapMan bin assignment (PLAZA 5.0)
Identifier: 10.3.3.6
Parent bin: Redox homeostasis > glutathione-based redox regulation > glutathione S-transferase activities

Genes assigned to this bin (1):
- CsaV3_4G028000
